Protein biosynthesis > translation elongation > eEF1 aminoacyl-tRNA binding factor activity > eEF1B eEF1A-GDP-recycling complex
Zea mays, MapMan bin assignment (PLAZA 5.0)

Identifier: 17.5.1.2
Parent bin: Protein biosynthesis > translation elongation > eEF1 aminoacyl-tRNA binding factor activity
Child terms with annotated genes: Protein biosynthesis > translation elongation > eEF1 aminoacyl-tRNA binding factor activity > eEF1B eEF1A-GDP-recycling complex > component eEF1B-beta/-delta (3); Protein biosynthesis > translation elongation > eEF1 aminoacyl-tRNA binding factor activity > eEF1B eEF1A-GDP-recycling complex > component eEF1B-gamma (4)

Protein biosynthesis > translation elongation > eEF1 aminoacyl-tRNA binding factor activity > eEF1B eEF1A-GDP-recycling complex > component eEF1B-beta/-delta (3):
LOC100280557 LOC100282885 LOC100283380

Protein biosynthesis > translation elongation > eEF1 aminoacyl-tRNA binding factor activity > eEF1B eEF1A-GDP-recycling complex > component eEF1B-gamma (4):
- LOC100192872 (Elongation factor gamma1)
- LOC100282446 (elongation factor 1-gamma 3)
- LOC100284862 (elongation factor 1-gamma 2)
- LOC100381466 (putative elongation factor 1-gamma 2)
